A KEGG organism pathway
Organism: Mucilaginibacter daejeonensis (Prokaryotes > Bacteria > Bacteroidota > Mucilaginibacter)
Derived from the reference map by orthology, which does not show that the pathway is active here.

[Reaction sequence 1]
1) L-Aspartate => 4-Phospho-L-aspartate. ATP + L-Aspartate <=> ADP + 4-Phospho-L-aspartate (R00480, EC 2.7.2.4). Catalysed by aspartate kinase: LLH06_11265, LLH06_07290, LLH06_08120; bifunctional aspartokinase / homoserine dehydrogenase 1: thrA (LLH06_20300).
2) 4-Phospho-L-aspartate => L-Aspartate 4-semialdehyde. L-Aspartate 4-semialdehyde + Orthophosphate + NADP+ <=> 4-Phospho-L-aspartate + NADPH + H+ (R02291, EC 1.2.1.11). Catalysed by aspartate-semialdehyde dehydrogenase: LLH06_19945.
3) L-Aspartate 4-semialdehyde <=> L-Homoserine. L-Homoserine + NAD+ <=> L-Aspartate 4-semialdehyde + NADH + H+ (R01773, EC 1.1.1.3). Catalysed by homoserine dehydrogenase: LLH06_12635; bifunctional aspartokinase / homoserine dehydrogenase 1: thrA. Alternatively: L-Homoserine + NADP+ <=> L-Aspartate 4-semialdehyde + NADPH + H+ (R01775, EC 1.1.1.3). Catalysed by homoserine dehydrogenase: LLH06_12635; bifunctional aspartokinase / homoserine dehydrogenase 1: thrA.
4) L-Homoserine => O-Phospho-L-homoserine. ATP + L-Homoserine <=> ADP + O-Phospho-L-homoserine (R01771, EC 2.7.1.39). Catalysed by homoserine kinase: LLH06_20305.
5) O-Phospho-L-homoserine => L-Threonine. O-Phospho-L-homoserine + H2O <=> L-Threonine + Orthophosphate (R01466, EC 4.2.3.1). Catalysed by threonine synthase: thrC (LLH06_20310).

[Reaction sequence 2]
1) Glycine + Lipoylprotein <=> [Protein]-S8-aminomethyldihydrolipoyllysine + CO2 (R03425, EC 1.4.4.2). Catalysed by glycine cleavage system P protein (glycine dehydrogenase): gcvP (LLH06_00915).
2) [Protein]-S8-aminomethyldihydrolipoyllysine + Tetrahydrofolate <=> Dihydrolipoylprotein + 5,10-Methylenetetrahydrofolate + Ammonia (R04125, EC 2.1.2.10). Catalysed by glycine cleavage system T protein (aminomethyltransferase): gcvT (LLH06_20270).
3) Dihydrolipoylprotein => Lipoylprotein. Dihydrolipoylprotein + NAD+ <=> Lipoylprotein + NADH + H+ (R03815, EC 1.8.1.4). Catalysed by dihydrolipoyl dehydrogenase: lpdA (LLH06_02600), lpdA (LLH06_06780).
4) From the substrate of step 2: Glycine + Tetrahydrofolate => Ammonia + 5,10-Methylenetetrahydrofolate. Glycine + Tetrahydrofolate + NAD+ <=> 5,10-Methylenetetrahydrofolate + Ammonia + CO2 + NADH + H+ (R01221, EC 1.4.1.27). Catalysed by glycine cleavage system P protein (glycine dehydrogenase): gcvP; dihydrolipoyl dehydrogenase: lpdA; glycine cleavage system T protein (aminomethyltransferase): gcvT; glycine cleavage system H protein: gcvH (LLH06_18770).

[Reaction sequence 3]
1) L-Serine + L-Homocysteine => L-Cystathionine. L-Serine + L-Homocysteine <=> L-Cystathionine + H2O (R01290, EC 4.2.1.22). Catalysed by cystathionine beta-synthase: LLH06_10995.
2) L-Cystathionine <=> L-Cysteine. L-Cystathionine + H2O <=> L-Cysteine + Ammonia + 2-Oxobutanoate (R01001, EC 4.4.1.1). Catalysed by cystathionine gamma-lyase: LLH06_14645.

[Reaction sequence 4 (genes listed for only part of it)]
1) 3-Phospho-D-glycerate <=> 3-Phosphonooxypyruvate. 3-Phospho-D-glycerate + NAD+ <=> 3-Phosphonooxypyruvate + NADH + H+ (R01513, EC 1.1.1.95). Catalysed by D-3-phosphoglycerate dehydrogenase / 2-oxoglutarate reductase: LLH06_13625, LLH06_17875, LLH06_18865.
2) 3-Phosphonooxypyruvate <=> O-Phospho-L-serine. O-Phospho-L-serine + 2-Oxoglutarate <=> 3-Phosphonooxypyruvate + L-Glutamate (R04173, EC 2.6.1.52). Catalysed by phosphoserine aminotransferase: serC (LLH06_13630).
3) O-Phospho-L-serine => L-Serine. Reaction R00582. No gene is listed for this step.

[Further reactions]
Glycine <=> L-Serine. 5,10-Methylenetetrahydrofolate + Glycine + H2O <=> Tetrahydrofolate + L-Serine (R00945, EC 2.1.2.1). Catalysed by glycine hydroxymethyltransferase: LLH06_18545.
L-Serine => Pyruvate. L-Serine <=> Pyruvate + Ammonia (R00220, EC 4.3.1.17, 4.3.1.19). Catalysed by L-serine dehydratase: LLH06_05125; threonine dehydratase: ilvA (LLH06_05660).
L-Threonine <=> Glycine. L-Threonine <=> Glycine + Acetaldehyde (R00751, EC 4.1.2.48). Catalysed by threonine aldolase: LLH06_12110.
Glycine <=> L-2-Amino-3-oxobutanoic acid. Acetyl-CoA + Glycine <=> CoA + L-2-Amino-3-oxobutanoic acid (R00371, EC 2.3.1.29). Catalysed by glycine C-acetyltransferase: kbl (LLH06_01610), LLH06_04770.
Glycine <=> L-Allothreonine. L-Allothreonine <=> Glycine + Acetaldehyde (R06171, EC 4.1.2.48). Catalysed by threonine aldolase: LLH06_12110.
L-Threonine => 2-Oxobutanoate. L-Threonine <=> 2-Oxobutanoate + Ammonia (R00996, EC 4.3.1.19). Catalysed by threonine dehydratase: ilvA.
L-Serine => L-Cysteine. L-Serine + Hydrogen sulfide <=> L-Cysteine + H2O (R00891, EC 4.2.1.22). Catalysed by cystathionine beta-synthase: LLH06_10995.
L-Serine => Phosphatidylserine. CDP-diacylglycerol + L-Serine <=> CMP + Phosphatidylserine (R01800, EC 2.7.8.8). Catalysed by CDP-diacylglycerol---serine O-phosphatidyltransferase: LLH06_15330.
L-Serine => L-Tryptophan. L-Serine + Indoleglycerol phosphate <=> L-Tryptophan + D-Glyceraldehyde 3-phosphate + H2O (R02722, EC 4.2.1.20). Catalysed by tryptophan synthase alpha chain: trpA (LLH06_15090); tryptophan synthase beta chain: trpB (LLH06_15100).
2-Phospho-D-glycerate <=> 3-Phospho-D-glycerate (R01518, EC 5.4.2.11, 5.4.2.12). Catalysed by 2,3-bisphosphoglycerate-dependent phosphoglycerate mutase: gpmA (LLH06_13460); 2,3-bisphosphoglycerate-independent phosphoglycerate mutase: gpmI (LLH06_06955).

This pathway is Glycine, serine and threonine metabolism - Mucilaginibacter daejeonensis.
KEGG pathway mdj00260
Class: Metabolism > Amino acid metabolism

[Modules complete in this genome]
Cysteine biosynthesis, homocysteine + serine => cysteine (M00338)
Threonine biosynthesis, aspartate => homoserine => threonine (M00018)
Glycine cleavage system (M00621)
